Pathway: Nicotinate and nicotinamide metabolism - Blautia argi
KEGG pathway blau00760
Organism: Blautia argi (Prokaryotes > Bacteria > Clostridia > Blautia)
Projected from a reference pathway through KEGG orthologs, so not all of it need apply to this organism.
Class: Metabolism > Metabolism of cofactors and vitamins

## NAD biosynthesis, aspartate => quinolinate => NAD (module M00115, complete in this genome)
(1) L-Aspartate => Iminoaspartate. L-Aspartate + Oxygen <=> Iminoaspartate + Hydrogen peroxide (R00481, EC 1.4.3.16). Catalysed by L-aspartate oxidase: DQQ01_08255.
(2) Iminoaspartate => Quinolinate. Quinolinate + 2 H2O + Orthophosphate <=> Iminoaspartate + Glycerone phosphate (R04292, EC 2.5.1.72). Catalysed by quinolinate synthase: DQQ01_08250.
(3) Quinolinate => Nicotinate D-ribonucleotide. Nicotinate D-ribonucleotide + Diphosphate + CO2 <=> Quinolinate + 5-Phospho-alpha-D-ribose 1-diphosphate (R03348, EC 2.4.2.19). Catalysed by nicotinate-nucleotide pyrophosphorylase (carboxylating): nadC (DQQ01_08260).
(4) Nicotinate D-ribonucleotide <=> Deamino-NAD+. ATP + Nicotinate D-ribonucleotide <=> Diphosphate + Deamino-NAD+ (R03005, EC 2.7.7.18). Catalysed by nicotinate-nucleotide adenylyltransferase: DQQ01_06560.
(5) Deamino-NAD+ => NAD+. ATP + Deamino-NAD+ + L-Glutamine + H2O <=> AMP + Diphosphate + NAD+ + L-Glutamate (R00257, EC 6.3.5.1). Catalysed by NAD+ synthase (glutamine-hydrolysing): DQQ01_02260.

## Further reactions
* Nicotinate D-ribonucleotide <=> Nicotinate. Nicotinate D-ribonucleotide + Diphosphate + ADP + Orthophosphate <=> Nicotinate + 5-Phospho-alpha-D-ribose 1-diphosphate + ATP + H2O + H+ (R01724, EC 6.3.4.21). Catalysed by nicotinate phosphoribosyltransferase: DQQ01_15470.
* Nicotinate D-ribonucleoside <=> Nicotinate. Nicotinate D-ribonucleoside + Orthophosphate <=> Nicotinate + alpha-D-Ribose 1-phosphate + H+ (R02295, EC 2.4.2.1). Catalysed by purine-nucleoside phosphorylase: DQQ01_08740; purine-nucleoside phosphorylase: deoD (DQQ01_00840).
* Deamino-NAD+ => Nicotinate D-ribonucleotide. Deamino-NAD+ + H2O <=> AMP + Nicotinate D-ribonucleotide (R03004, EC 3.6.1.22). Catalysed by NAD+ diphosphatase: DQQ01_10860.
* NAD+ => Nicotinamide D-ribonucleotide. NAD+ + H2O <=> AMP + Nicotinamide D-ribonucleotide (R00103, EC 3.6.1.22). Catalysed by NAD+ diphosphatase: DQQ01_10860.
* Nicotinamide D-ribonucleotide <=> NAD+. ATP + Nicotinamide D-ribonucleotide <=> Diphosphate + NAD+ (R00137, EC 2.7.7.18). Catalysed by nicotinate-nucleotide adenylyltransferase: DQQ01_06560.
* NAD+ => NADP+. ATP + NAD+ <=> ADP + NADP+ (R00104, EC 2.7.1.23). Catalysed by NAD+ kinase: DQQ01_06050.
* NAD+ => Nicotinamide. NAD+ + Histone N6-acetyl-L-lysine + H2O <=> Nicotinamide + Histone-L-lysine + O-Acetyl-ADP-ribose + H+ (R10633, EC 2.3.1.286). Catalysed by NAD-dependent protein deacetylase/lipoamidase: DQQ01_03530.
* NAD+ => Nicotinamide. NAD+ + Protein N6-acetyl-L-lysine + H2O <=> Nicotinamide + Protein lysine + O-Acetyl-ADP-ribose + H+ (R10634, EC 2.3.1.286). Catalysed by NAD-dependent protein deacetylase/lipoamidase: DQQ01_03530.
* Nicotinamide-beta-riboside <=> Nicotinamide. Nicotinamide-beta-riboside + Orthophosphate <=> Nicotinamide + alpha-D-Ribose 1-phosphate (R02294, EC 2.4.2.1). Catalysed by purine-nucleoside phosphorylase: DQQ01_08740; purine-nucleoside phosphorylase: deoD.

## Modules complete in this genome
* NAD biosynthesis, aspartate => quinolinate => NAD (M00115)
